A KEGG organism pathway
Organism: Kitasatospora purpeofusca (Prokaryotes > Bacteria > Actinomycetota > Kitasatospora)
Derived from the reference map by orthology, which does not show that the pathway is active here.
Only part of this genome's gene assignments is listed here.

Reaction sequence 1 (genes listed for only part of it):
1. D-Glucose 1-phosphate => ADP-glucose. Reaction R00948.
2. ADP-glucose => Amylose. Reaction R02421.
3. Amylose <=> Starch (R02110, EC 2.4.1.18). Catalysed by 1,4-alpha-glucan branching enzyme: glgB (ACFCLZ_14770).
4. Starch => Maltodextrin. Starch + n H2O <=> (n+1) Maltodextrin (R11261, EC 3.2.1.68). Catalysed by isoamylase: glgX (ACFCLZ_10575), glgX (ACFCLZ_14730).
5. Maltodextrin <=> 1-alpha-D-[(1->4)-alpha-D-Glucosyl](n-1)-alpha-D-glucopyranoside (R01824, EC 5.4.99.15). Catalysed by (1->4)-alpha-D-glucan 1-alpha-D-glucosylmutase: treY (ACFCLZ_10585).
6. 1-alpha-D-[(1->4)-alpha-D-Glucosyl](n-1)-alpha-D-glucopyranoside => alpha,alpha-Trehalose. 1-alpha-D-[(1->4)-alpha-D-Glucosyl](n-1)-alpha-D-glucopyranoside + H2O <=> alpha,alpha-Trehalose + Maltodextrin (R11256, EC 3.2.1.141). Catalysed by maltooligosyltrehalose trehalohydrolase: treZ (ACFCLZ_10590).

Reaction sequence 2:
1. Starch => D-Glucose 1-phosphate. Starch + Orthophosphate <=> Amylose + D-Glucose 1-phosphate (R02111, EC 2.4.1.1). Catalysed by glycogen phosphorylase: glgP (ACFCLZ_14750); 4-alpha-glucanotransferase: malQ (ACFCLZ_26635).
2. D-Glucose 1-phosphate <=> D-Glucose 6-phosphate (R08639, EC 5.4.2.2). Catalysed by phosphoglucomutase: pgm (ACFCLZ_35840).

Further reactions:
D-Glucose 1-phosphate => UDP-glucose. UTP + D-Glucose 1-phosphate <=> Diphosphate + UDP-glucose (R00289, EC 2.7.7.9). Catalysed by UTP--glucose-1-phosphate uridylyltransferase: galU (ACFCLZ_16920).
D-Glucose => D-Glucose 6-phosphate. ATP + D-Glucose <=> ADP + D-Glucose 6-phosphate (R00299, EC 2.7.1.2). Catalysed by glucokinase: ACFCLZ_04955, ACFCLZ_06370.
D-Glucose 6-phosphate <=> D-Fructose 6-phosphate (R00771, EC 5.3.1.9). Catalysed by glucose-6-phosphate isomerase: pgi (ACFCLZ_25145).
alpha,alpha'-Trehalose 6-phosphate => alpha,alpha-Trehalose. alpha,alpha'-Trehalose 6-phosphate + H2O <=> alpha,alpha-Trehalose + Orthophosphate (R02778, EC 3.1.3.12). Catalysed by trehalose 6-phosphate phosphatase: otsB (ACFCLZ_21195).
alpha,alpha-Trehalose => alpha,alpha'-Trehalose 6-phosphate. alpha,alpha-Trehalose + Protein N(pi)-phospho-L-histidine <=> alpha,alpha'-Trehalose 6-phosphate + Protein histidine (R02780, EC 2.7.1.201). Catalysed by sugar PTS system EIIA component: ACFCLZ_32465.
Cellobiose => D-Glucose. Cellobiose + H2O <=> 2 D-Glucose (R00306, EC 3.2.1.21). Catalysed by beta-glucosidase: ACFCLZ_26510.
Cellodextrin => Cellobiose + D-Glucose. Cellodextrin + (n-2) H2O <=> (n-2) D-Glucose + Cellobiose (R02887, EC 3.2.1.21). Catalysed by beta-glucosidase: ACFCLZ_26510.
Starch <=> Dextrin + Maltose (R02112, EC 3.2.1.1). Catalysed by maltose alpha-D-glucosyltransferase / alpha-amylase: treS (ACFCLZ_14760).
Maltose => D-Glucose. Maltose + H2O <=> 2 D-Glucose (R00028, EC 3.2.1.20). Catalysed by alpha-glucosidase: ACFCLZ_15595.
Maltose <=> alpha,alpha-Trehalose (R01557, EC 5.4.99.16). Catalysed by maltose alpha-D-glucosyltransferase / alpha-amylase: treS.
Maltose => Maltose 6'-phosphate. Protein N(pi)-phospho-L-histidine + Maltose <=> Protein histidine + Maltose 6'-phosphate (R04111, EC 2.7.1.208). Catalysed by sugar PTS system EIIA component: ACFCLZ_32465.
Maltose => D-Glucose + Amylose. Amylose + n D-Glucose <=> n Maltose (R05196, EC 2.4.1.25). Catalysed by 4-alpha-glucanotransferase: malQ.
Maltodextrin => Maltose. Maltodextrin + H2O <=> Maltose (R11262, EC 3.2.1.1). Catalysed by maltose alpha-D-glucosyltransferase / alpha-amylase: treS.
Sucrose => D-Glucose + D-Fructose. Sucrose + H2O <=> D-Fructose + D-Glucose (R00801, EC 3.2.1.20). Catalysed by alpha-glucosidase: ACFCLZ_15595.
beta-D-Glucoside => D-Glucose. beta-D-Glucoside + H2O <=> D-Glucose + ROH (R03527, EC 3.2.1.21). Catalysed by beta-glucosidase: ACFCLZ_26510.

The pathway described above: Starch and sucrose metabolism - Kitasatospora purpeofusca
KEGG pathway kpur00500
Class: Metabolism > Carbohydrate metabolism
